A0A0G2JW03
Organism: Rattus norvegicus (translated from human by orthology)
Modification: phosphorylation
Evidence: text mining, prediction, high-throughput screens or automatic expansion of pathway diagrams; not curated as such by hand; the effect may be indirect

Proteins and sites reported downstream:
1. Hdac5: Ser83 [REACH; PMID 30511745]